Carbohydrate-active enzymes of one genome, by CAZy family (locus or protein name [GenBank protein]).
Glycoside Hydrolases (GH) in 9 proteins; GlycosylTransferases (GT) in 29 proteins; Carbohydrate Esterases (CE) in 1 proteins; Carbohydrate-Binding Modules (CBM) in 1 proteins

GH3
  FA592_06475 [QIR79923.1]
  FA592_13155 [QIR79973.1]
GH17
  FA592_02780 [QIR77865.1]
GH17+GT2
  FA592_03350 [QIR77965.1]
GH23
  FA592_11095 [QIR79370.1]
GH23+CBM50+CBM50
  FA592_11005 [QIR79354.1]
GH102
  FA592_06050 [QIR78461.1]
GHnc
  FA592_07610 [QIR78738.1]
  FA592_05345 [QIR78329.1]
GT2
  FA592_05830 [QIR78418.1]
  FA592_03875 [QIR78057.1]
  FA592_03765 (fragment) [QIR78038.1]
  FA592_03770 [QIR78039.1]
  FA592_04085 [QIR78092.1]
  FA592_11190 (fragment) [QIR79385.1]
  FA592_06295 [QIR78502.1]
  FA592_03760 [QIR78037.1]
  FA592_08850 [QIR78965.1]
  FA592_03780 [QIR78041.1]
  FA592_14195 [QNT10491.1]
  FA592_14200 [QNT10506.1]
GT4
  FA592_04060 [QIR79906.1]
  FA592_04140 (fragment) [QIR78103.1]
  FA592_04055 [QIR78087.1]
GT4+GT4
  FA592_04135 (fragment) [QIR78102.1]
GT9
  FA592_03850 (WaaC) [QIR78054.1]
  FA592_03865 [QIR78056.1]
  FA592_03880 (WaaF) [QIR78058.1]
GT19
  FA592_08240 [QIR78852.1]
GT28
  FA592_02845 (MurG) [QIR77878.1]
GT30
  FA592_02700 [QIR77849.1]
GT51
  FA592_02750 [QIR77859.1]
  FA592_13005 [QIR79716.1]
GT119
  FA592_10895 [QIR79333.1]
  FA592_02840 [QIR77877.1]
GT121
  FA592_03860 [QIR79901.1]
GTnc
  FA592_06775 (PseG) [QIR78592.1]
CE11
  FA592_08500 [QIR78903.1]

The entry described above is Sulfurospirillum sp. ACSTCE.